A KEGG organism pathway
Organism: Laccaria bicolor (Eukaryotes > Fungi > Basidiomycetes > Agaricomycetes)
Projected from a reference pathway through KEGG orthologs, so not all of it need apply to this organism.

## Interactions and regulation (reference wiring, genes placed by orthology)
  LACBIDRAFT_186131 [SEC13]/LACBIDRAFT_388595 [SEC31]/LACBIDRAFT_397133 [SEC31] binds LACBIDRAFT_294379 [SEC23]/LACBIDRAFT_387314 [SEC24]/LACBIDRAFT_387436 [SEC24] and LACBIDRAFT_392946 [SAR1]/LACBIDRAFT_392948 [SAR1].
  LACBIDRAFT_313802 [ERO1LB] activates PDIA group (PDIA, LbPDI3, LbPDI2, LBPDI1).
  LACBIDRAFT_293877 [BCAP31] binds LACBIDRAFT_312758 [SEC61A]/LACBIDRAFT_318251 [SEC61B]/LACBIDRAFT_170758 [SEC61G].
  LACBIDRAFT_229680 [UBXN1_4]/LACBIDRAFT_241285 [NSFL1C]/LACBIDRAFT_295838 [NSFL1C] binds LACBIDRAFT_187856 [VCP].
  LACBIDRAFT_301719 [NPLOC4] binds LACBIDRAFT_187856 [VCP].

## Genes
  LACBIDRAFT_312758: hypothetical protein [K10956]
  LACBIDRAFT_318251: hypothetical protein [K09481]
  LACBIDRAFT_170758: hypothetical protein [K07342]
  LACBIDRAFT_303889: hypothetical protein [K09540]
  OST1 (LACBIDRAFT_319573): oligosaccharyl transferase alpha subunit [K12666]
  SWP1 (LACBIDRAFT_297666): oligosaccharyl transferase delta subunit [K12667]
  OST2 (LACBIDRAFT_312020): oligosaccharyl transferase epsilon subunit [K12668]
  OST3 (LACBIDRAFT_305996): oligosaccharyl transferase subunit OST3/OST6 family [K12669]
  WBP1 (LACBIDRAFT_315784): oligosaccharyl transferase beta subunit [K12670]
  LACBIDRAFT_317209: hypothetical protein [K00730]
  STT3 (LACBIDRAFT_305018): oligosaccharyl transferase STT3 subunit [K07151; EC 2.4.99.18]
  LACBIDRAFT_189980: hypothetical protein [K09486]
  LACBIDRAFT_189966: hypothetical protein [K09490; EC 5.6.1.10]
  LACBIDRAFT_190151: hypothetical protein [K09490; EC 5.6.1.10]
  LACBIDRAFT_179223: hypothetical protein [K14002]
  LACBIDRAFT_382847: heat shock protein Hsp90 [K09487]
  LACBIDRAFT_255261: glycoside hydrolase family 31 protein [K05546; EC 3.2.1.207]
  LACBIDRAFT_191258: hypothetical protein [K08288]
  CNE1 (LACBIDRAFT_243722): calnexin [K08054]
  LACBIDRAFT_190685: glycoside hydrolase family 47 protein [K01230; EC 3.2.1.113]
  LACBIDRAFT_256256: glycoside hydrolase family 47 protein [K01230; EC 3.2.1.113]
  LACBIDRAFT_228999: glycoside hydrolase family 47 protein [K23741; EC 3.2.1.209]
  LACBIDRAFT_255188: glycoside hydrolase family 47 protein [K23741; EC 3.2.1.209]
  LACBIDRAFT_305436: glycoside hydrolase family 47 protein [K23741; EC 3.2.1.209]
  ERGIC53 (LACBIDRAFT_313288): ERGIC53, mannose lectin, ER-Golgi intermediate compartment [K10082]
  LACBIDRAFT_392946: GTP-binding protein sar1 [K07953; EC 3.6.5.-]
  LACBIDRAFT_392948: GTP-binding protein sar1 [K07953; EC 3.6.5.-]
  LACBIDRAFT_186131: vesicle budding-related protein [K14004]
  LACBIDRAFT_388595: hypothetical protein [K14005]
  LACBIDRAFT_397133: protein transport protein sec31 [K14005]
  LACBIDRAFT_294379: copii coat protein [K14006]
  LACBIDRAFT_387314: CPII coat sec24 protein [K14007]
  LACBIDRAFT_387436: sec24-related protein [K14007]
  MNL1 (LACBIDRAFT_399415): alpha mannosidase-like protein [K10084]
  PDIA (LACBIDRAFT_311826): protein disulfide isomerase [K09580; EC 5.3.4.1]
  LbPDI3 (LACBIDRAFT_295651): protein disulfide isomerase [K09584; EC 5.3.4.1]
  LbPDI2 (LACBIDRAFT_305002): protein disulfide isomerase [K09584; EC 5.3.4.1]
  LBPDI1 (LACBIDRAFT_303833): protein disulfide isomerase [K13984; EC 5.3.4.1]
  LACBIDRAFT_313802: hypothetical protein [K10976; EC 1.8.4.-]
  LACBIDRAFT_292224: hypothetical protein [K10088]
  LACBIDRAFT_293877: hypothetical protein [K14009]
  LACBIDRAFT_292657: hypothetical protein [K13989]
  LACBIDRAFT_229680: hypothetical protein [K24348]
  LACBIDRAFT_241285: hypothetical protein [K14012]
  LACBIDRAFT_295838: hypothetical protein [K14012]
  LACBIDRAFT_187856: hypothetical protein [K13525]
  LACBIDRAFT_301719: hypothetical protein [K14015]
  LACBIDRAFT_171471: hypothetical protein [K03283]
  LACBIDRAFT_291002: hypothetical protein [K03283]
  LACBIDRAFT_159402: hypothetical protein [K09503]
  LACBIDRAFT_192482: hypothetical protein [K09503]
  LACBIDRAFT_152282: hypothetical protein [K09518]
  LACBIDRAFT_232979: hypothetical protein [K04079]
  LACBIDRAFT_318914: hypothetical protein [K09562]
  LACBIDRAFT_186670: hypothetical protein [K13993]
  LACBIDRAFT_190797: hypothetical protein [K13993]
  LACBIDRAFT_192054: hypothetical protein [K13993]
  LACBIDRAFT_248102: hypothetical protein [K13993]
  LACBIDRAFT_298293: hypothetical protein [K13993]
  LACBIDRAFT_298306: hypothetical protein [K13993]
  LACBIDRAFT_327723: hypothetical protein [K13993]
  LACBIDRAFT_230039: hypothetical protein [K13719; EC 3.1.2.-]
  LACBIDRAFT_244097: WD-40 repeat-containing protein [K14018]
  LACBIDRAFT_247017: hypothetical protein [K10839]
  LACBIDRAFT_186424: hypothetical protein [K04523]
  LACBIDRAFT_310427: hypothetical protein [K04523]
  LACBIDRAFT_313678: hypothetical protein [K11863; EC 3.4.22.-]
  LACBIDRAFT_245367: hypothetical protein [K10597; EC 2.3.2.27]
  LACBIDRAFT_235498: hypothetical protein [K03237]
  LACBIDRAFT_315143: hypothetical protein [K07765; EC 3.4.24.85]
  LACBIDRAFT_316978: hypothetical protein [K08852; EC 2.7.11.1, 3.1.26.-]
  LACBIDRAFT_294828: hypothetical protein [K10661; EC 2.3.2.27]
  LACBIDRAFT_252050: hypothetical protein [K04554; EC 2.3.2.23]
  LACBIDRAFT_293928: hypothetical protein [K10575; EC 2.3.2.23]
  LACBIDRAFT_190123: hypothetical protein [K04555; EC 2.3.2.23]
  LACBIDRAFT_315181: hypothetical protein [K14022]
  LACBIDRAFT_296492: hypothetical protein [K10601; EC 2.3.2.27]
  LACBIDRAFT_141635: hypothetical protein [K14026]
  LACBIDRAFT_294356: hypothetical protein [K06689; EC 2.3.2.23]
  LACBIDRAFT_317013: hypothetical protein [K03868; EC 2.3.2.32]
  LACBIDRAFT_245059: hypothetical protein [K03347]
  LACBIDRAFT_192726: hypothetical protein [K03094]

The pathway described above: Protein processing in endoplasmic reticulum - Laccaria bicolor
KEGG pathway lbc04141
Class: Genetic Information Processing > Folding, sorting and degradation
